Organism: Anser cygnoides. Proteins placed by automatic annotation (unreviewed entries).

Sub-pathway: acetoacetate and fumarate from L-phenylalanine
Step 1 of 6: phenylalanine 4-monooxygenase (EC 1.14.16.1). Genes: PAH (A0A8B9D308)
  (6R)-L-erythro-5,6,7,8-tetrahydrobiopterin + L-phenylalanine + O2 = (4aS,6R)-4a-hydroxy-L-erythro-5,6,7,8-tetrahydrobiopterin + L-tyrosine [RHEA:20273]
Step 2 of 6: tyrosine transaminase (EC 2.6.1.5); aromatic-amino-acid transaminase (EC 2.6.1.57). Genes: ENSACDG00005015542.1 (A0A8B9EJC5)
  L-tyrosine + 2-oxoglutarate = 3-(4-hydroxyphenyl)pyruvate + L-glutamate [RHEA:15093]
Step 4 of 6: homogentisate 1,2-dioxygenase (EC 1.13.11.5). Genes: ENSACDG00005011889.1 (A0A8B9E792)
  homogentisate + O2 = 4-maleylacetoacetate + H(+) [RHEA:15449]
Step 5 of 6: maleylacetoacetate isomerase (EC 5.2.1.2); glutathione transferase (EC 2.5.1.18). Genes: ENSACDG00005004429.1 (A0A8B9DGG7)
  4-maleylacetoacetate = 4-fumarylacetoacetate [RHEA:14817]
  RX + glutathione = an S-substituted glutathione + a halide anion + H(+) [RHEA:16437]
Step 6 of 6: fumarylacetoacetase (EC 3.7.1.2). Genes: FAH (A0A8B9DZ14)
  4-fumarylacetoacetate + H2O = acetoacetate + fumarate + H(+) [RHEA:10244]

Pathway: L-phenylalanine degradation (amino-acid degradation) in Anser cygnoides.
